Polypeptide chain elongation in Pan paniscus

Class: Protein biosynthesis. Proteins placed by automatic annotation (unreviewed entries).

Member: protein-synthesizing GTPase (EC 3.6.5.3). Genes: GFM1 (A0A2R9AW37)
  GTP + H2O = GDP + phosphate + H(+) [RHEA:19669]
